UDP-alpha-D-xylose biosynthesis in Gelatoporia subvermispora B

Class: Nucleotide-sugar biosynthesis. Proteins placed by automatic annotation (unreviewed entries).

Sub-pathway: UDP-alpha-D-xylose from UDP-alpha-D-glucuronate
Step 1 of 1: UDP-glucuronate decarboxylase (EC 4.1.1.35). Genes: CERSUDRAFT_111564 (M2RRB6)
  UDP-alpha-D-glucuronate + H(+) = UDP-alpha-D-xylose + CO2 [RHEA:23916]
